L-leucine biosynthesis in Streptomyces nitrosporeus

Class: Amino-acid biosynthesis. Proteins placed by automatic annotation (unreviewed entries).

Sub-pathway: L-leucine from 3-methyl-2-oxobutanoate
Step 1 of 4: 2-isopropylmalate synthase (EC 2.3.3.13). Genes: leuA (CP967_23585, A0A5J6FGF3), leuA (CP967_22790, A0A5J6FKJ7)
  3-methyl-2-oxobutanoate + acetyl-CoA + H2O = (2S)-2-isopropylmalate + CoA + H(+) [RHEA:21524]
Step 2 of 4: 3-isopropylmalate dehydratase (EC 4.2.1.33). Genes: leuD (CP967_08985, A0A5J6F7Y6), leuC (CP967_08990, A0A5J6F926), leuD (CP967_17260, A0A5J6FAH3), leuC (CP967_17255, A0A5J6FAW1)
  (2R,3S)-3-isopropylmalate = (2S)-2-isopropylmalate [RHEA:32287]
Step 3 of 4: 3-isopropylmalate dehydrogenase (EC 1.1.1.85). Genes: leuB (CP967_09280, A0A5J6FAZ4)
  (2R,3S)-3-isopropylmalate + NAD(+) = 4-methyl-2-oxopentanoate + CO2 + NADH [RHEA:32271]
Step 4 of 4: branched-chain-amino-acid transaminase (EC 2.6.1.42). Genes: CP967_09275 (A0A5J6F726)
  L-isoleucine + 2-oxoglutarate = (S)-3-methyl-2-oxopentanoate + L-glutamate [RHEA:24801]
  L-valine + 2-oxoglutarate = 3-methyl-2-oxobutanoate + L-glutamate [RHEA:24813]
  L-leucine + 2-oxoglutarate = 4-methyl-2-oxopentanoate + L-glutamate [RHEA:18321]
